IL9
Organism: Gallus gallus

Receptors in cell-cell communication lists:
IL2RB: listed by ConnectomeDB2025; inferred from the human pair; PMID 11035066
IL2RG: listed by ConnectomeDB2025; inferred from the human pair; PMID 9535918
IL9R: listed by ConnectomeDB2025; inferred from the human pair; PMID 11588013, 9535918